Organism: Brassica napus
Source: MapMan bin assignment (PLAZA 5.0)

Genes assigned to this bin (5):
C05p31600 A08p09320 A09p34000 A05p25130 C05p39140

MapMan bin: Lipid metabolism > glycerolipid biosynthesis > phosphatidate > plastidial phosphatidate biosynthesis > glycerol-3-phosphate acyltransferase (ATS1)
Identifier: 5.2.1.1.2
Parent bin: Lipid metabolism > glycerolipid biosynthesis > phosphatidate > plastidial phosphatidate biosynthesis
